A KEGG organism pathway
Organism: Malassezia japonica (Eukaryotes > Fungi > Basidiomycetes > Malasseziomycetes)
The steps and any description are KEGG's general ones. This genome's genes are matched to them by orthology.
Only part of this genome's gene assignments is listed here.

Reactions:
  Adenylyl sulfate => 3'-Phosphoadenylyl sulfate. ATP + Adenylyl sulfate <=> ADP + 3'-Phosphoadenylyl sulfate (R00509, EC 2.7.1.25). Catalysed by adenylylsulfate kinase: MET14 (85226298).

The pathway described above: Sulfur metabolism - Malassezia japonica
KEGG pathway mjp00920
Class: Metabolism > Energy metabolism
